Gut microbiome atlas model msp_1284: Reactions with no subsystem (part 1 of 2)
Organism: unclassified Bacteroides (metagenomic species pangenome msp_1284)
309 reactions.

1. Ferrocytochrome-c:hydrogen-peroxide oxidoreductase (rxn00014), EC 1.11.1.5
   H2O2 + 2 H+ + 2 Cytochrome c2+ -> 2 H2O + 2 Cytochrome c3+  (cytosol)

2. glutathione:NAD+ oxidoreductase (rxn00070), EC 1.8.1.7
   NADH + H+ + Oxidized glutathione -> NAD + 2 GSH  (cytosol)

3. Biomass_Bacteria
   54.613 H2O + 59.98 ATP + 0.001787 NAD + 4.5e-05 NADH + 0.000335 NADPH + 0.000112 NADP + 0.000168 CoA + 0.01128 NH3 + 0.000223 FAD + 0.000223 Pyridoxal phosphate + 0.000223 S-Adenosyl-L-methionine + 0.000279 Acetyl-CoA + 0.2557 L-Glutamate + 0.000223 Heme + 0.003008 Mn2+ + 0.5953 Glycine + 0.003008 Zn2+ + 0.4991 L-Alanine + 0.2091 GTP + 0.3334 L-Lysine + 0.2342 L-Aspartate + 0.000223 GSH + 0.00376 Sulfate + 0.2874 L-Arginine + 0.1298 CTP + 0.2557 L-Glutamine + 0.2097 L-Serine + 0.000223 TPP + 0.003008 Cu2+ + 0.1493 L-Methionine + 0.1401 UTP + 0.004512 Ca2+ + 0.05523 L-Tryptophan + 0.18 L-Phenylalanine + 0.134 L-Tyrosine + 3.1e-05 Malonyl-CoA + 9.8e-05 Succinyl-CoA + 0.08899 L-Cysteine + 0.000223 Tetrahydrofolate + 0.004512 Cl- + 0.4378 L-Leucine + 0.02481 dATP + 0.03327 Putrescine + 0.0921 L-Histidine + 0.000223 5-10-Methylenetetrahydrofolate + 0.2148 L-Proline + 0.2342 L-Asparagine + 0.003008 Co2+ + 0.4119 L-Valine + 0.2465 L-Threonine + 0.000223 10-Formyltetrahydrofolate + 0.000223 Chorismate + 0.000223 Riboflavin + 0.02561 dGTP + 0.007519 Mg + 0.006744 Spermidine + 0.2823 L-Isoleucine + 0.000223 5-Methyltetrahydrofolate + 0.02561 dCTP + 0.02481 TTP + 0.000223 Siroheme + 5.5e-05 Bactoprenyl diphosphate + 0.006767 Fe2+ + 0.006767 fe3 + 0.001345 two linked disacharide tripeptide murein units (uncrosslinked, middle of chain) + 0.000605 two disacharide linked murein units, tripeptide crosslinked tetrapeptide (A2pm->D-ala) (middle of chain) + 0.005381 two linked disacharide tetrapeptide murein units (uncrosslinked, middle of chain) + 0.005448 two disacharide linked murein units, tetrapeptide corsslinked tetrapeptide (A2pm->D-ala) (middle of chain) + 0.000673 three disacharide linked murein units (tetrapeptide crosslinked tetrapeptide (A2pm->D-ala) & tetrapeptide corsslinked tetrapeptide (A2pm->D-ala)) (middle of chain) -> 59.81 ADP + 58.8062 Phosphate + 0.7498 PPi + 59.81 H+ + Biomass  (cytosol)

4. Triphosphate phosphohydrolase (rxn00106), EC 3.6.1.25, 3.6.1.1
   Phosphate + PPi -> H2O + Triphosphate  (cytosol)

5. ATP:polyphosphate phosphotransferase (rxn00104), EC 2.7.4.1
   ADP + H+ + Triphosphate -> ATP + PPi  (cytosol)

6. adenylate kinase (Inorganic triphosphate) (rxn10052), EC 2.7.4.3
   AMP + H+ + Triphosphate <-> ADP + PPi  (cytosol)

7. Adenosine 3',5'-bisphosphate 3'(2')-phosphohydrolase (rxn00137), EC 3.1.3.7
   H2O + Adenosine 3-5-bisphosphate -> Phosphate + AMP + H+  (cytosol)

8. S-Adenosyl-L-homocysteine aminohydrolase (rxn00142), EC 3.5.4.28
   NH3 + S-Inosyl-L-homocysteine -> H2O + S-Adenosyl-homocysteine + H+  (cytosol)

9. S-adenosyl-L-methionine:cobalt-factor-II C20-methyltransferase (rxn04046), EC 2.1.1.151
   S-Adenosyl-L-methionine + Cobalt-precorrin 2 <-> S-Adenosyl-homocysteine + H+ + Cobalt-precorrin 3  (cytosol)

10. precorrin-6Y C5,15-methyltransferase (decarboxylating) (rxn04051), EC 2.1.1.132
   2 S-Adenosyl-L-methionine + Cobalt-precorrin 6B <-> CO2 + 2 S-Adenosyl-homocysteine + H+ + Cobalt-precorrin 8  (cytosol)

11. uroporphyrinogen methyltransferase (rxn09557), EC 2.1.1.107
   2 S-Adenosyl-L-methionine + UroporphyrinogenIII <-> 2 S-Adenosyl-homocysteine + 4 H+ + Sirohydrochlorin  (cytosol)

12. sirohydrochlorin ferrochelatase (rxn12221)
   Fe2+ + Sirohydrochlorin <-> 2 H+ + Siroheme  (cytosol)

13. D-Mannose-6-phosphate ketol-isomerase (rxn00559), EC 5.3.1.8
   D-mannose-6-phosphate <-> D-fructose-6-phosphate  (cytosol)

14. CTP:D-fructose-6-phosphate 1-phosphotransferase (rxn00554), EC 2.7.1.11
   CTP + D-fructose-6-phosphate -> CDP + D-fructose-1,6-bisphosphate  (cytosol)

15. CTP:pyruvate O2-phosphotransferase (rxn00411), EC 2.7.1.40
   Phosphoenolpyruvate + CDP -> Pyruvate + CTP  (cytosol)

16. 2-Acetolactate pyruvate-lyase (carboxylating) (rxn02185), EC 2.2.1.6
   TPP + ALCTT <-> Pyruvate + 2-Hydroxyethyl-ThPP  (cytosol)

17. rxn05938, EC 1.2.7.1
   CoA + Pyruvate + Oxidizedferredoxin -> CO2 + Acetyl-CoA + H+ + Reducedferredoxin  (cytosol)

18. Acetyl-CoA:maltose O-acetyltransferase (rxn01133), EC 2.3.1.79
   Acetyl-CoA + Maltose -> CoA + Acetyl-maltose  (cytosol)

19. dTDP-4-acetamido-4,6-dideoxy-D-glucose:2-oxoglutarate (rxn01998), EC 2.6.1.33
   CoA + 2-Oxoglutarate + H+ + dTDP-4-acetamido-4,6-dideoxy-D-glucose <-> Acetyl-CoA + L-Glutamate + dTDP-4-oxo-6-deoxy-D-glucose  (cytosol)

20. KAS8 (rxn05291), EC 2.3.1.41
   14 NADPH + Acetyl-CoA + 20 H+ + 7 Malonyl-CoA -> 6 H2O + 14 NADP + 8 CoA + 7 CO2 + Palmitate  (cytosol)

21. b-ketoacyl synthetase (n-C14:0) (rxn05744), EC 2.3.1.41
   12 NADPH + Acetyl-CoA + 17 H+ + 6 Malonyl-CoA -> 5 H2O + 12 NADP + 7 CoA + 6 CO2 + Myristic acid  (cytosol)

22. Acyl-CoA:beta-D-galactoside 6-acetyltransferase (rxn06190), EC 2.3.1.18
   Acetyl-CoA + beta-D-Galactoside -> CoA + 6-Acetyl-beta-D-galactoside  (cytosol)

23. Acetyl-CoA:2-deoxystreptamine-antibiotic N3'-acetyltransferase (rxn06660), EC 2.3.1.81
   Acetyl-CoA + 2-Deoxystreptamine antibiotic -> CoA + N3'-Acetyl-2-deoxystreptamine antibiotic  (cytosol)

24. Acetyl-CoA:carbon-dioxide ligase (ADP-forming) (rxn06673), EC 6.4.1.2
   Acetyl-CoA + Carboxybiotin-carboxyl-carrier protein -> Malonyl-CoA + Holo-[carboxylase]  (cytosol)

25. KAS1 (rxn05274), EC 2.3.1.41
   10 NADPH + 14 H+ + 5 Malonyl-CoA + Isobutyryl-CoA -> 4 H2O + 10 NADP + 6 CoA + 5 CO2 + fa1  (cytosol)

26. FACOAL140(ISO) (rxn05247), EC 6.2.1.3
   ATP + CoA + H+ + fa1 -> PPi + AMP + fa1coa  (cytosol)

27. isotetradecanoyl-1-acylglycerol-3-phosphate O-acyltransferase (rxn10216), EC 2.3.1.51
   fa1coa + 1-isotetradecanoyl-sn-glycerol 3-phosphate -> CoA + 1,2-diisotetradecanoyl-sn-glycerol 3-phosphate  (cytosol)

28. fatty-acid--CoA ligase (Iso-C14:0) (rxn10404), EC 6.2.1.3
   ATP + CoA + H+ + fa1 -> PPi + AMP + Iso-C14:0 CoA  (cytosol)

29. KAS11 (rxn05275), EC 2.3.1.41
   12 NADPH + 17 H+ + 6 Malonyl-CoA + Isovaleryl-CoA -> 5 H2O + 12 NADP + 7 CoA + 6 CO2 + fa11  (cytosol)

30. FACOAL170(ISO) (rxn05252), EC 6.2.1.3
   ATP + CoA + H+ + fa11 -> PPi + AMP + fa11coa  (cytosol)

31. isoheptadecanoyl-1-acylglycerol-3-phosphate O-acyltransferase (rxn10214), EC 2.3.1.51
   fa11coa + 1-isoheptadecanoyl-sn-glycerol 3-phosphate -> CoA + 1,2-diisoheptadecanoyl-sn-glycerol 3-phosphate  (cytosol)

32. fatty-acid--CoA ligase (Iso-C17:0) (rxn10409), EC 6.2.1.3
   ATP + CoA + H+ + fa11 -> PPi + AMP + Iso-C17:0 CoA  (cytosol)

33. KAS12 (rxn05276), EC 2.3.1.41
   12 NADPH + 17 H+ + 6 Malonyl-CoA + 2-Methylbutyryl-CoA -> 5 H2O + 12 NADP + 7 CoA + 6 CO2 + fa12  (cytosol)

34. FACOAL170(anteiso) (rxn05251), EC 6.2.1.3
   ATP + CoA + H+ + fa12 -> PPi + AMP + fa12coa  (cytosol)

35. anteisoheptadecanoyl-1-acylglycerol-3-phosphate O-acyltransferase (rxn10215), EC 2.3.1.51
   fa12coa + 1-anteisoheptadecanoyl-sn-glycerol 3-phosphate -> CoA + 1,2-dianteisoheptadecanoyl-sn-glycerol 3-phosphate  (cytosol)

36. fatty-acid--CoA ligase (anteiso-C17:0) (rxn10408), EC 6.2.1.3
   ATP + CoA + H+ + fa12 -> PPi + AMP + Anteiso-C17:0 CoA  (cytosol)

37. KAS3 (rxn05278), EC 2.3.1.41
   10 NADPH + 14 H+ + 5 Malonyl-CoA + Isovaleryl-CoA -> 4 H2O + 10 NADP + 6 CoA + 5 CO2 + fa3  (cytosol)

38. FACOAL150(ISO) (rxn05249), EC 6.2.1.3
   ATP + CoA + H+ + fa3 -> PPi + AMP + fa3coa  (cytosol)

39. isopentadecanoyl-1-acylglycerol-3-phosphate O-acyltransferase (rxn10217), EC 2.3.1.51
   fa3coa + 1-isopentadecanoyl-sn-glycerol 3-phosphate -> CoA + 1,2-diisopentadecanoyl-sn-glycerol 3-phosphate  (cytosol)

40. fatty-acid--CoA ligase (Iso-C15:0) (rxn10406), EC 6.2.1.3
   ATP + CoA + H+ + fa3 -> PPi + AMP + Iso-C15:0 CoA  (cytosol)

41. KAS4 (rxn05279), EC 2.3.1.41
   10 NADPH + 14 H+ + 5 Malonyl-CoA + 2-Methylbutyryl-CoA -> 4 H2O + 10 NADP + 6 CoA + 5 CO2 + fa4  (cytosol)

42. FACOAL150(anteiso) (rxn05248), EC 6.2.1.3
   ATP + CoA + H+ + fa4 -> PPi + AMP + fa4coa  (cytosol)

43. anteisopentadecanoyl-1-acylglycerol-3-phosphate O-acyltransferase (rxn10218), EC 2.3.1.51
   fa4coa + 1-anteisopentadecanoyl-sn-glycerol 3-phosphate -> CoA + 1,2-dianteisopentadecanoyl-sn-glycerol 3-phosphate  (cytosol)

44. fatty-acid--CoA ligase (anteiso-C15:0) (rxn10405), EC 6.2.1.3
   ATP + CoA + H+ + fa4 -> PPi + AMP + Anteiso-C15:0 CoA  (cytosol)

45. KAS6 (rxn05280), EC 2.3.1.41
   12 NADPH + 17 H+ + 6 Malonyl-CoA + Isobutyryl-CoA -> 5 H2O + 12 NADP + 7 CoA + 6 CO2 + fa6  (cytosol)

46. FACOAL160(ISO) (rxn05250), EC 6.2.1.3
   ATP + CoA + H+ + fa6 -> PPi + AMP + fa6coa  (cytosol)

47. isohexadecanoyl-1-acylglycerol-3-phosphate O-acyltransferase (rxn10219), EC 2.3.1.51
   fa6coa + 1-isohexadecanoyl-sn-glycerol 3-phosphate -> CoA + 1,2-diisohexadecanoyl-sn-glycerol 3-phosphate  (cytosol)

48. fatty-acid--CoA ligase (Iso-C16:0) (rxn10407), EC 6.2.1.3
   ATP + CoA + H+ + fa6 -> PPi + AMP + Iso-C16:0 CoA  (cytosol)

49. b-ketoacyl synthetase (Anteiso-C17:1) (rxn10026), EC 2.3.1.41
   11 NADPH + 16 H+ + 6 Malonyl-CoA + 2-Methylbutyryl-CoA <-> 5 H2O + 11 NADP + 7 CoA + 6 CO2 + Fatty acid (Anteiso-C17:1)  (cytosol)

50. fatty-acid--CoA ligase (anteiso-C17:1) (rxn10020), EC 6.2.1.3
   ATP + CoA + Fatty acid (Anteiso-C17:1) -> PPi + AMP + Anteiso-C17:1 CoA  (cytosol)

51. b-ketoacyl synthetase (n-C18:0) (rxn10029), EC 2.3.1.41
   16 NADPH + Acetyl-CoA + 23 H+ + 8 Malonyl-CoA -> 7 H2O + 16 NADP + 9 CoA + 8 CO2 + ocdca  (cytosol)

52. fatty-acid-CoA ligase (octadecanoate transport via vectoral Co-A coupling) (rxn08454), EC 6.2.1.3
   ATP + CoA + H+ + ocdca -> PPi + AMP + strcoa  (cytosol)

53. stearoyl-1-acylglycerol-3-phosphate O-acyltransferase (rxn10213), EC 2.3.1.51
   strcoa + 1-octadecanoyl-sn-glycerol 3-phosphate -> CoA + 1,2-dioctadecanoyl-sn-glycerol 3-phosphate  (cytosol)

54. b-ketoacyl synthetase (n-C18:1) (rxn10030), EC 2.3.1.41
   15 NADPH + Acetyl-CoA + 22 H+ + 8 Malonyl-CoA -> 7 H2O + 15 NADP + 9 CoA + 8 CO2 + octadecenoate  (cytosol)

55. fatty-acid-CoA ligase (octadecenoate transport via vectoral Co-A coupling) (rxn08455), EC 6.2.1.3
   ATP + CoA + H+ + octadecenoate -> PPi + AMP + Octadecenoyl-CoA  (cytosol)

56. b-ketoacyl synthetase (Iso-C16:1) (rxn10034), EC 2.3.1.41
   11 NADPH + 16 H+ + 6 Malonyl-CoA + Isobutyryl-CoA <-> 5 H2O + 11 NADP + 7 CoA + 6 CO2 + Fatty acid (Iso-C16:1)  (cytosol)

57. fatty-acid--CoA ligase (Iso-C16:1) (rxn10019), EC 6.2.1.3
   ATP + CoA + Fatty acid (Iso-C16:1) -> PPi + AMP + Iso-C16:1 CoA  (cytosol)

58. b-ketoacyl synthetase (n-C16:1) (rxn10036), EC 2.3.1.41
   13 NADPH + Acetyl-CoA + 19 H+ + 7 Malonyl-CoA -> 6 H2O + 13 NADP + 8 CoA + 7 CO2 + hexadecenoate  (cytosol)

59. fatty-acid-CoA ligase (hexadecenoate transport via vectoral Co-A coupling) (rxn08453), EC 6.2.1.3
   ATP + CoA + H+ + hexadecenoate -> PPi + AMP + Hexadecenoyl-CoA  (cytosol)

60. b-ketoacyl synthetase (Iso-C17:1) (rxn10038), EC 2.3.1.41
   11 NADPH + 16 H+ + 6 Malonyl-CoA + Isovaleryl-CoA <-> 5 H2O + 11 NADP + 7 CoA + 6 CO2 + Fatty acid (Iso-C17:1)  (cytosol)

61. fatty-acid--CoA ligase (Iso-C17:1) (rxn10021), EC 6.2.1.3
   ATP + CoA + Fatty acid (Iso-C17:1) -> PPi + AMP + Iso-C17:1 CoA  (cytosol)

62. Acetyl-CoA:heparan-alpha-D-glucosaminide N-acetyltransferase (rxn06699), EC 2.3.1.78
   Acetyl-CoA + Heparan sulfate alpha-D-glucosaminide <-> CoA + Heparan sulfate N-acetyl-alpha-D-glucosaminide  (cytosol)

63. D-glucose O-acetyltransferase (rxn08607), EC 2.3.1.79
   Acetyl-CoA + D-Glucose -> CoA + 6-Acetyl-D-glucose  (cytosol)

64. alpha-ketoglutarate:CoA ligase (rxn10434), EC 4.1.3.-
   Acetyl-CoA + 2-Oxoglutarate -> CoA + H+ + trans-homoaconitate  (cytosol)

65. Aromatic-amino-acid:2-oxoglutarate aminotransferase (rxn02236), EC 2.6.1.57
   L-Glutamate + Aromatic oxo acid -> 2-Oxoglutarate + 3 H+ + Aromatic amino acid  (cytosol)

66. 4-Hydroxy-L-glutamate:2-oxoglutarate aminotransferase (rxn02339), EC 2.6.1.23, 2.6.1.1
   2-Oxoglutarate + 4-Hydroxy-L-glutamate <-> L-Glutamate + 4-Hydroxy-2-oxoglutarate  (cytosol)

67. rxn11732, EC 1.1.1.95
   NADH + 2-Oxoglutarate + H+ -> NAD + 2-Hydroxyglutarate  (cytosol)

68. 2-oxobutanoate:ferredoxin 2-oxidoreductase (CoA-propionylating) (rxn05940), EC 1.2.7.1, 1.2.7.2
   CoA + 2-Oxobutyrate + Oxidizedferredoxin <-> CO2 + H+ + Propionyl-CoA + Reducedferredoxin  (cytosol)

69. 3-(indol-3-yl)pyruvate:ferredoxin oxidoreductase (rxn07193), EC 1.2.7.8
   CO2 + H+ + S-2-(Indol-3-yl)acetyl-CoA + Reducedferredoxin -> CoA + Indolepyruvate + Oxidizedferredoxin  (cytosol)

70. PDH2 (rxn10951), EC 1.2.7.1
   CoA + Pyruvate + FMN + H+ -> CO2 + Acetyl-CoA + FMNH2  (cytosol)

71. TMDSf (rxn11007), EC 2.1.1.45
   5-10-Methylenetetrahydrofolate + dUMP + FMNH2 <-> FMN + Tetrahydrofolate + dTMP  (cytosol)

72. 5,6,7,8-Tetrahydrofolate:NAD+ oxidoreductase (rxn00685), EC 1.5.1.3
   NAD + Tetrahydrofolate -> NADH + 3 H+ + Folate  (cytosol)

73. 5,6,7,8-Tetrahydrofolate:NADP+ oxidoreductase (rxn00687), EC 1.5.1.3
   NADP + Tetrahydrofolate -> NADPH + 3 H+ + Folate  (cytosol)

74. rxn90005, EC 2.7.1.40
   Pyruvate + TTP <-> Phosphoenolpyruvate + dTDP  (cytosol)

75. UTP:pyruvate O2-phosphotransferase (rxn00460), EC 2.7.1.40
   UDP + Phosphoenolpyruvate -> Pyruvate + UTP  (cytosol)

76. UTP:D-fructose-6-phosphate 1-phosphotransferase (rxn00556), EC 2.7.1.11
   UTP + D-fructose-6-phosphate -> UDP + D-fructose-1,6-bisphosphate  (cytosol)

77. UTP:Sedoheptulose 7-phosphate 1-phosphotransferase (rxn01347), EC 2.7.1.11
   UTP + Sedoheptulose7-phosphate -> UDP + Sedoheptulose 1,7-bisphosphate  (cytosol)

78. UDP-N-acetylglucosamine diphosphorylase (rxn09486), EC 2.7.7.23
   UTP + N-Acetyl-D-glucosamine1-phosphate <-> PPi + UDP-N-acetyl-D-galactosamine  (cytosol)

79. N-Acylneuraminate 9-phosphate pyruvate-lyase (rxn06239), EC 2.5.1.57
   H2O + Phosphoenolpyruvate + N-Acyl-D-mannosamine 6-phosphate -> Phosphate + H+ + N-Acylneuraminate 9-phosphate  (cytosol)

80. (S)-2-Aceto-2-hydroxybutanoate pyruvate-lyase (carboxylating) (rxn03194), EC 2.2.1.6
   2-Oxobutyrate + 2-Hydroxyethyl-ThPP -> TPP + 2-Aceto-2-hydroxybutanoate  (cytosol)

81. D-xylulose-5-phosphate:thiamin diphosphate (rxn04676), EC 2.2.1.1, 2.2.1.3
   TPP + D-Xylulose5-phosphate <-> Glyceraldehyde3-phosphate + 2-(1,2-Dihydroxyethyl)-TPP  (cytosol)

82. D-Sedoheptulose-7-phosphate:thiamin diphosphate (rxn04678), EC 2.2.1.1
   TPP + Sedoheptulose7-phosphate <-> ribose-5-phosphate + 2-(1,2-Dihydroxyethyl)-TPP  (cytosol)

83. CTP:Sedoheptulose 7-phosphate 1-phosphotransferase (rxn01346), EC 2.7.1.11
   CTP + Sedoheptulose7-phosphate -> CDP + Sedoheptulose 1,7-bisphosphate  (cytosol)

84. CTP:N-acylneuraminate cytidylyltransferase (rxn01892), EC 2.7.7.43
   CTP + N-Acylneuraminate -> PPi + CMP-N-acylneuraminate  (cytosol)

85. ribonucleoside-triphosphate reductase (CTP) (flavodoxin) (rxn09237)
   CTP + flavodoxin (reduced) <-> H2O + dCTP + flavodoxin (oxidized)  (cytosol)

86. flavodoxin reductase (NADPH) (rxn08519), EC 1.18.1.2
   NADPH + H+ + flavodoxin (oxidized) <-> NADP + flavodoxin (reduced)  (cytosol)

87. ribonucleoside-triphosphate reductase (ATP) (flavodoxin) (rxn09235)
   ATP + flavodoxin (reduced) <-> H2O + dATP + flavodoxin (oxidized)  (cytosol)

88. rxn90003, EC 2.7.2.3
   H+ + dATP + 3-Phosphoglycerate <-> dADP + 1,3-Bisphospho-D-glycerate  (cytosol)

89. rxn90002, EC 2.7.2.3
   H+ + 3-Phosphoglycerate + dGTP <-> 1,3-Bisphospho-D-glycerate + dGDP  (cytosol)

90. mevalonate kinase (ctp) (rxn09616), EC 2.7.1.36
   CTP + Mevalonic acid -> CDP + 5-phosphomevalonate  (cytosol)

91. phosphopantothenate-cysteine ligase (rxn10003), EC 6.3.2.5
   CTP + L-Cysteine + 4-phosphopantothenate -> Phosphate + H+ + CDP + (R)-4'-Phosphopantothenoyl-L-cysteine  (cytosol)

92. ITP:D-fructose-6-phosphate 1-phosphotransferase (rxn00557), EC 2.7.1.11
   ITP + D-fructose-6-phosphate -> IDP + D-fructose-1,6-bisphosphate  (cytosol)

93. adentylate kinase (ITP) (rxn08067), EC 2.7.4.3
   AMP + ITP <-> ADP + IDP  (cytosol)

94. D-Glucose-6-phosphate ketol-isomerase (rxn00558), EC 5.3.1.9
   D-glucose-6-phosphate <-> D-fructose-6-phosphate  (cytosol)

95. 6-Phospho-beta-D-glucosyl-(1,4)-D-gluxose glucohydrolase (rxn00608), EC 3.2.1.86
   H2O + cellobiose 6-phoshate -> D-Glucose + D-glucose-6-phosphate  (cytosol)

96. xylose isomerase (rxn00223), EC 5.3.1.5
   D-Glucose <-> D-Fructose  (cytosol)

97. ATP:D-fructose 6-phosphotransferase (rxn00547), EC 2.7.1.1, 2.7.1.4
   ATP + D-Fructose -> ADP + D-fructose-6-phosphate  (cytosol)

98. Amylomaltase (maltohexaose) (rxn08129), EC 2.4.1.25
   Maltose + Maltohexaose <-> D-Glucose + Maltoheptaose  (cytosol)

99. Glucokinase (rxn09502), EC 2.7.1.2
   ATP + D-Glucose -> ADP + beta-D-Glucose 6-phosphate  (cytosol)

100. beta-glucosidase (methyl-alpha-D-glucoside) (rxn09978), EC 3.2.1.21
   H2O + alpha-Methyl-D-glucoside <-> D-Glucose + Methanol  (cytosol)

101. beta-glucosidase (rxn09979), EC 3.2.1.21
   H2O + beta-Methylglucoside <-> D-Glucose + Methanol  (cytosol)

102. Hydorogen-peroxide:hydrogen-peroxide oxidoreductase (rxn00427), EC 1.11.1.6, 1.11.1.7
   H2O2 + Methanol -> 2 H2O + Formaldehyde  (cytosol)

103. Methanol:5-hydroxybenzimidazolylcobamide Co-methyltransferase (rxn03044), EC 2.1.1.90
   H+ + Methanol + 5-Hydroxybenzimidazolylcobamide <-> H2O + Co-Methyl-Co-5-hydroxybenzimidazolylcob(I)amide  (cytosol)

104. Protein-L-glutamate-O4-methyl-ester acylhydrolase (rxn06196), EC 3.1.1.61
   H2O + Protein glutamate methyl ester <-> H+ + Methanol + Protein glutamate  (cytosol)

105. Methanol:5-hydroxybenzimidazolylcobamide Co-methyltransferase (rxn11601), EC 2.1.1.90
   H+ + Methanol + 5-Hydroxybenzimidazolylcob(I)amide <-> H2O + Co-Methyl-Co-5-hydroxybenzimidazolylcobamide  (cytosol)

106. S-Adenosyl-L-methionine:protein-L-glutamate O-methyltransferase (rxn06195), EC 2.1.1.80
   S-Adenosyl-L-methionine + Protein glutamate -> S-Adenosyl-homocysteine + Protein glutamate methyl ester  (cytosol)

107. Glycerophosphodiester glycerophosphohydrolase (rxn00622), EC 3.1.4.46
   H2O + Glycerophosphodiester -> Alcohol + Glycerol-3-phosphate  (cytosol)

108. Phosphatidylglycerol synthase (n-C12:0) (rxn09108), EC 2.7.8.5
   Glycerol-3-phosphate + CDP-1,2-didodecanoylglycerol <-> CMP + Phosphatidylglycerophosphate didodecanoyl  (cytosol)

109. Phosphatidylglycerol synthase (n-C14:0) (rxn09109), EC 2.7.8.5
   Glycerol-3-phosphate + CDP-1,2-ditetradecanoylglycerol <-> CMP + Phosphatidylglycerophosphate ditetradecanoyl  (cytosol)

110. Phosphatidylglycerol synthase (n-C14:1) (rxn09110), EC 2.7.8.5
   Glycerol-3-phosphate + CDP-1,2-ditetradec-7-enoylglycerol <-> CMP + Phosphatidylglycerophosphate ditetradec-7-enoyl  (cytosol)

111. Phosphatidylglycerol synthase (n-C16:0) (rxn09111), EC 2.7.8.5
   Glycerol-3-phosphate + CDP-1,2-dihexadecanoylglycerol -> CMP + Phosphatidylglycerophosphate dihexadecanoyl  (cytosol)

112. Phosphatidylglycerol synthase (n-C16:1) (rxn09112), EC 2.7.8.5
   Glycerol-3-phosphate + CDP-1,2-dihexadec-9-enoylglycerol <-> CMP + Phosphatidylglycerophosphate dihexadec-9-enoyl  (cytosol)

113. Phosphatidylglycerol synthase (n-C18:0) (rxn09113), EC 2.7.8.5
   Glycerol-3-phosphate + CDP-1,2-dioctadecanoylglycerol <-> CMP + Phosphatidylglycerophosphate dioctadecanoyl  (cytosol)

114. Phosphatidylglycerol synthase (n-C18:1) (rxn09114), EC 2.7.8.5
   Glycerol-3-phosphate + CDP-1,2-dioctadec-11-enoylglycerol <-> CMP + Phosphatidylglycerophosphate dioctadec-11-enoyl  (cytosol)

115. isoheptadecanoyl-CDPdiacylglycerol:sn-glycerol-3-phosphate 3-phosphatidyltransferase (rxn10259), EC 2.7.8.5
   Glycerol-3-phosphate + CDP-1,2-diisoheptadecanoylglycerol -> CMP + Diisoheptadecanoylphosphatidylglycerophosphate  (cytosol)

116. anteisoheptadecanoyl-CDPdiacylglycerol:sn-glycerol-3-phosphate 3-phosphatidyltransferase (rxn10260), EC 2.7.8.5
   Glycerol-3-phosphate + CDP-1,2-dianteisoheptadecanoylglycerol -> CMP + Dianteisoheptadecanoylphosphatidylglycerophosphate  (cytosol)

117. isotetradecanoyl-CDPdiacylglycerol:sn-glycerol-3-phosphate 3-phosphatidyltransferase (rxn10261), EC 2.7.8.5
   Glycerol-3-phosphate + CDP-1,2-diisotetradecanoylglycerol -> CMP + Diisotetradecanoylphosphatidylglycerophosphate  (cytosol)

118. isopentadecanoyl-CDPdiacylglycerol:sn-glycerol-3-phosphate 3-phosphatidyltransferase (rxn10262), EC 2.7.8.5
   Glycerol-3-phosphate + CDP-1,2-diisopentadecanoylglycerol -> CMP + Diisopentadecanoylphosphatidylglycerophosphate  (cytosol)

119. anteisopentadecanoyl-CDPdiacylglycerol:sn-glycerol-3-phosphate 3-phosphatidyltransferase (rxn10263), EC 2.7.8.5
   Glycerol-3-phosphate + CDP-1,2-dianteisopentadecanoylglycerol -> CMP + Dianteisopentadecanoylphosphatidylglycerophosphate  (cytosol)

120. isohexadecanoyl-CDPdiacylglycerol:sn-glycerol-3-phosphate 3-phosphatidyltransferase (rxn10264), EC 2.7.8.5
   Glycerol-3-phosphate + CDP-1,2-diisohexadecanoylglycerol -> CMP + Diisohexadecanoylphosphatidylglycerophosphate  (cytosol)

121. Glycerone phosphate phosphohydrolase (alkaline optimum) (rxn00743), EC 3.1.3.1
   H2O + Glycerone-phosphate -> Phosphate + H+ + Glycerone  (cytosol)

122. sn-Glycero-3-phospho-1-inositol glycerophosphohydrolase (rxn00889), EC 3.1.4.44, 3.1.4.46
   H2O + sn-glycero-3-Phospho-1-inositol -> Glycerol-3-phosphate + L-Inositol  (cytosol)

123. Phenol sulfate sulfohydrolase (rxn00925), EC 3.1.6.1
   H2O + Arylsulfate -> Sulfate + H+ + Phenol  (cytosol)

124. S-(5-deoxy-D-ribos-5-yl)-L-homocysteine homocysteine-lyase (rxn00955), EC 4.4.1.21
   H2O + S-Ribosylhomocysteine -> D-Ribose + Homocysteine  (cytosol)

125. citrate hydro-lyase (rxn00973), EC 4.2.1.3
   Citrate <-> Isocitrate  (cytosol)

126. alpha-D-Glucosiduronate glucuronohydrolase (rxn01078), EC 3.2.1.139
   H2O + alpha-D-Glucuronoside -> Alcohol + Glucuronate  (cytosol)

127. Bilirubin beta-diglucuronide glucuronosohydrolase (rxn11641), EC 1.-.-.-, 3.2.1.31
   2 H2O + 6 H+ + Bilirubin-bisglucuronoside + Donor <-> 2 Glucuronate + D-Urobilinogen + Oxidized donor  (cytosol)

128. Lactose 6-phosphate galactohydrolase (rxn01228), EC 3.2.1.23
   H2O + Lactose-6-phosphate -> Phosphate + H+ + LACT  (cytosol)

129. Lactose galactohydrolase (rxn00816), EC 3.2.1.108, 3.2.1.23
   H2O + LACT -> D-Glucose + Galactose  (cytosol)

130. D-Galactose:oxygen 6-oxidoreductase (rxn00815), EC 1.1.3.9
   O2 + Galactose -> H2O2 + D-galacto-Hexodialdose  (cytosol)

131. aldose-1-epimerase (rxn08582), EC 5.1.3.3
   beta D-Galactose <-> Galactose  (cytosol)

132. butanoate:NAD+ delta2-oxidoreductase (rxn01237), EC 1.3.1.31
   NADH + H+ + 2-Butenoate -> NAD + Butyrate  (cytosol)

133. Dihydrolipoamide:NAD+ oxidoreductase (rxn01241), EC 1.8.1.4
   NAD + Dihydrolipoamide <-> NADH + H+ + Lipoamide  (cytosol)

134. glycine-cleavage complex (lipoamide), mitochondrial (rxn09499), EC 1.4.4.2
   Glycine + H+ + Lipoamide <-> CO2 + S-aminomethyldihydrolipoamide  (cytosol)

135. N-Acyl-O-acetylneuraminate O-acetylesterase (rxn01321), EC 3.1.1.53
   H2O + N-Acetyl-O-acetylneuraminate -> Acetate + H+ + Neu5Ac  (cytosol)

136. ITP:Sedoheptulose 7-phosphate 1-phosphotransferase (rxn01348), EC 2.7.1.11
   ITP + Sedoheptulose7-phosphate -> IDP + Sedoheptulose 1,7-bisphosphate  (cytosol)

137. omega-N-(ADP-D-ribosyl)-L-arginine ADP-ribosylhydrolase (rxn01376), EC 3.2.2.19
   H2O + N(omega)-(ADP-D-ribosyl)-L-arginine <-> L-Arginine + ADPribose  (cytosol)

138. protein-omega-N-(ADP-D-ribosyl)-L-arginine ADP-ribosylhydrolase (rxn07443), EC 3.2.2.19
   H2O + Protein-Nomega-(ADP-D-ribosyl)-L-arginine <-> ADPribose + L-Arginyl-protein  (cytosol)

139. N-Sulfo-D-glucosamine sulfohydrolase (rxn01441), EC 3.10.1.1
   H2O + N-Sulfo-D-glucosamine -> Sulfate + GLUM  (cytosol)

140. Purine nucleoside:orthophosphate ribosyltransferase (rxn01684), EC 2.4.2.1
   Phosphate + H+ + Nebularine <-> Purine + Ribose 1-phosphate  (cytosol)

141. Shikimate:NADP+ 5-oxidoreductase (rxn01741), EC 1.1.1.25
   NADPH + H+ + 5-Dehydroshikimate -> NADP + Shikimate  (cytosol)

142. L-Arabinono-1,5-lactone lactonohydrolase (rxn01829), EC 3.1.1.17
   H2O + L-Arabinono-1,5-lactone -> H+ + L-Arabinonate  (cytosol)

143. Hydorogen-peroxide:hydrogen-peroxide oxidoreductase (rxn01932), EC 1.11.1.6
   3 O2 + 2 3-Hydroxyanthranilate -> 3 H2O2 + Cinnavalininate  (cytosol)

144. D-O-Phosphoserine phosphohydrolase (rxn02046), EC 3.1.3.3
   H2O + D-O-Phosphoserine -> Phosphate + H+ + D-Serine  (cytosol)

145. 2-Propyn-1-al:NAD+ oxidoreductase (rxn02106), EC 1.2.1.3
   H2O + NAD + 2-Propyn-1-al -> NADH + 2 H+ + Propynoate  (cytosol)

146. 2-Acetolactate carboxy-lyase (rxn02113), EC 4.1.1.5
   H+ + ALCTT <-> CO2 + ACTN  (cytosol)

147. dTDPglucose 4-epimerase (rxn02138), EC 5.1.3.2
   dTDPglucose <-> dTDP-galactose  (cytosol)

148. Galactosylglycerol galactohydrolase (rxn02581), EC 3.2.1.23
   H2O + Galactosylglycerol -> Glycerol + Galactose  (cytosol)

149. (S,S)-Butane-2,3-diol:NAD+ oxidoreductase (rxn02632), EC 1.1.1.76
   NAD + (S,S)-2,3-Butanediol <-> NADH + H+ + (S)-Acetoin  (cytosol)

150. Digalactosylceramide galactohydrolase (rxn02822), EC 3.2.1.22
   H2O + Digalactosylceramide -> Galactose + Cerebroside  (cytosol)

151. L-Glutaminyl-peptide gamma-gluramyltransferase (cyclizing) (rxn02849), EC 2.3.2.5
   H+ + L-Glutaminyl-peptide -> NH3 + 5-Oxoprolyl-peptide  (cytosol)

152. N-Acetylmuramoyl-Ala amidohydrolase (rxn02875), EC 3.5.1.28
   H2O + N-Acetylmuramoyl-Ala <-> L-Alanine + N-Acetyl-D-muramoate  (cytosol)

153. N-Acetylmuramoyl-Ala amidohydrolase (rxn14346), EC 3.5.1.28
   H2O + N-Acetylmuramoyl-Ala <-> L-Alanine + N-Acetylmuramate  (cytosol)

154. Trihexosylceramide N-acetylhexosaminohydrolase (rxn02922), EC 3.2.1.52
   H2O + Globoside -> N-Acetyl-D-chondrosamine + Trihexosylceramide  (cytosol)

155. (S)-4-Amino-5-oxopentanoate:NADP+ 5-oxidoreductase (rxn02990), EC 1.2.1.41
   NADP + Phosphate + L-Glutamate1-semialdehyde <-> NADPH + L-Glutamyl 1-phosphate  (cytosol)

156. Glycodeoxycholate amidohydrolase (rxn03094), EC 3.5.1.24
   H2O + Glycodeoxycholate <-> Glycine + Deoxycholate  (cytosol)

157. thiazole phosphate synthesis (xylulose 5-phosphate), yeast-specific (rxn09631)
   Glycine + H+ + L-Cysteine + D-Xylulose5-phosphate + O-Acetyl-L-homoserine -> 3 H2O + CO2 + NH3 + Pyruvate + Acetate + GABA + 4-Methyl-5--2-phosphoethyl-thiazole  (cytosol)

158. Taurodeoxycholate amidohydrolase (rxn03095), EC 3.5.1.24
   H2O + Taurodeoxycholate <-> Taurine + Deoxycholate  (cytosol)

159. rxn03282, EC 1.1.1.1
   NAD + 5beta-Cholestane-3alpha,7alpha,26-triol <-> NADH + H+ + 3alpha,7alpha-Dihydroxy-5beta-cholestan-26-al  (cytosol)

160. 3alpha,7alpha-Dihydroxy-5beta-cholestan-26-al:NAD+ oxidoreductase (rxn03106), EC 1.2.1.3
   H2O + NAD + 3alpha,7alpha-Dihydroxy-5beta-cholestan-26-al -> NADH + 2 H+ + 3alpha,7alpha-Dihydroxy-5beta-cholestanate  (cytosol)

161. Bilirubin beta-diglucuronide glucuronosohydrolase (rxn03387), EC 3.2.1.31
   2 H2O + 4 H+ + Bilirubin-bisglucuronoside -> 2 Glucuronate + D-Urobilinogen  (cytosol)

162. Gal-beta1->3GalNAc-beta1->4Gal-beta1->4Glc-beta1->1'Cer (rxn03462), EC 3.2.1.23
   H2O + GA1 -> Galactose + GA2  (cytosol)

163. beta-D-Galactosyl-1,4-beta-D-glucosylceramide (rxn02495), EC 3.2.1.52
   H2O + GA2 -> N-Acetyl-D-chondrosamine + LacCer  (cytosol)

164. Acylneuraminyl hydrolase (rxn03465), EC 3.2.1.18
   H2O + GQ1 -> Neu5Ac + GT1b  (cytosol)

165. rxn03467, EC 3.2.1.18
   H2O + GT1b -> Neu5Ac + GD1b  (cytosol)